Thiamine diphosphate biosynthesis in Pistricoccus aurantiacus

Class: Cofactor biosynthesis. Proteins placed by automatic annotation (unreviewed entries).

Sub-pathway: 4-methyl-5-(2-phosphoethyl)-thiazole from 5-(2-hydroxyethyl)-4-methylthiazole
Step 1 of 1: hydroxyethylthiazole kinase (EC 2.7.1.50). Genes: thiM (FGL86_03125, A0A5B8SM08)
  5-(2-hydroxyethyl)-4-methylthiazole + ATP = 4-methyl-5-(2-phosphooxyethyl)-thiazole + ADP + H(+) [RHEA:24212]

Sub-pathway: thiamine phosphate from 4-amino-2-methyl-5-diphosphomethylpyrimidine and 4-methyl-5-(2-phosphoethyl)-thiazole
Step 1 of 1: thiamine phosphate synthase (EC 2.5.1.3). Genes: thiE (FGL86_03130, A0A5B8SSU7)
  4-methyl-5-(2-phosphooxyethyl)-thiazole + 4-amino-2-methyl-5-(diphosphooxymethyl)pyrimidine + H(+) = thiamine phosphate + diphosphate [RHEA:22328]
  2-[(2R,5Z)-2-carboxy-4-methylthiazol-5(2H)-ylidene]ethyl phosphate + 4-amino-2-methyl-5-(diphosphooxymethyl)pyrimidine + 2 H(+) = thiamine phosphate + CO2 + diphosphate [RHEA:47844]
  2-(2-carboxy-4-methylthiazol-5-yl)ethyl phosphate + 4-amino-2-methyl-5-(diphosphooxymethyl)pyrimidine + 2 H(+) = thiamine phosphate + CO2 + diphosphate [RHEA:47848]

Sub-pathway: thiamine diphosphate from thiamine phosphate
Step 1 of 1: thiamine-phosphate kinase (EC 2.7.4.16). Genes: thiL (FGL86_08905, A0A5B8SWK9)
  thiamine phosphate + ATP = thiamine diphosphate + ADP [RHEA:15913]

Not placed at a step:
Member: thiazole synthase (EC 2.8.1.10). Genes: thiG (FGL86_04890, A0A5B8SQB4)
  [ThiS sulfur-carrier protein]-C-terminal-Gly-aminoethanethioate + 2-iminoacetate + 1-deoxy-D-xylulose 5-phosphate = [ThiS sulfur-carrier protein]-C-terminal Gly-Gly + 2-[(2R,5Z)-2-carboxy-4-methylthiazol-5(2H)-ylidene]ethyl phosphate + 2 H2O + H(+) [RHEA:26297]
Member: aminopyrimidine aminohydrolase (EC 3.5.99.2). Genes: FGL86_00535 (A0A5B8SKU0), tenA (FGL86_09900, A0A5B8SQF0)
  4-amino-5-aminomethyl-2-methylpyrimidine + H2O = 4-amino-5-hydroxymethyl-2-methylpyrimidine + NH4(+) [RHEA:31799]
  thiamine + H2O = 5-(2-hydroxyethyl)-4-methylthiazole + 4-amino-5-hydroxymethyl-2-methylpyrimidine + H(+) [RHEA:17509]
Other members. Genes: thiO (FGL86_00040, A0A5B8SR55), thiD (FGL86_04960, A0A5B8SSN1), FGL86_04200 (A0A5B8STM2)
